Organism: Lupinus albus
Source: MapMan bin assignment (PLAZA 5.0)

Transporter (5):
Lalb_Chr19g0138051 Lalb_Chr19g0124941 Lalb_Chr23g0268031 Lalb_Chr01g0003431 Lalb_Chr19g0138061

Chaperone (3):
Lalb_Chr01g0010391, Lalb_Chr06g0170191, Lalb_Chr21g0313281

MapMan bin: Nutrient uptake > metal homeostasis > copper > uptake transport
Identifier: 25.4.3.2
Parent bin: Nutrient uptake > metal homeostasis > copper
Child terms with annotated genes: Nutrient uptake > metal homeostasis > copper > uptake transport > copper transporter (COPT) (5); Nutrient uptake > metal homeostasis > copper > uptake transport > copper chaperone (CCH) (3)
